Organism: Stappia taiwanensis. Proteins placed by automatic annotation (unreviewed entries).

Sub-pathway: CoA from (R)-pantothenate
Step 1 of 5: pantothenate kinase (EC 2.7.1.33). Genes: coaA (H1W37_09490, A0A838XYC8)
  (R)-pantothenate + ATP = (R)-4'-phosphopantothenate + ADP + H(+) [RHEA:16373]
Step 3 of 5: phosphopantothenoylcysteine decarboxylase (EC 4.1.1.36); phosphopantothenate--cysteine ligase (CTP) (EC 6.3.2.5). Genes: coaBC (H1W37_09195, A0A838XXQ9)
  N-[(R)-4-phosphopantothenoyl]-L-cysteine + H(+) = (R)-4'-phosphopantetheine + CO2 [RHEA:16793]
  (R)-4'-phosphopantothenate + L-cysteine + CTP = N-[(R)-4-phosphopantothenoyl]-L-cysteine + CMP + diphosphate + H(+) [RHEA:19397]
Step 4 of 5: pantetheine-phosphate adenylyltransferase (EC 2.7.7.3). Genes: coaD (H1W37_01345, A0A838XTR7)
  (R)-4'-phosphopantetheine + ATP + H(+) = 3'-dephospho-CoA + diphosphate [RHEA:19801]
Step 5 of 5: dephospho-CoA kinase (EC 2.7.1.24). Genes: coaE (H1W37_14985, A0A838XWV9)
  3'-dephospho-CoA + ATP = ADP + CoA + H(+) [RHEA:18245]

Pathway: coenzyme A biosynthesis (cofactor biosynthesis) in Stappia taiwanensis.
